Organism: Limosilactobacillus frumenti DSM 13145. Proteins placed by automatic annotation (unreviewed entries).

Sub-pathway: AMP from ADP
Step 1 of 1: adenylate kinase (EC 2.7.4.3). Genes: adk (FD27_GL000379, A0A0R1P7H8)
  AMP + ATP = 2 ADP [RHEA:12973]

Sub-pathway: AMP from adenine
Step 1 of 1: adenine phosphoribosyltransferase (EC 2.4.2.7). Genes: apt (FD27_GL000720, A0A0R1P306)
  AMP + diphosphate = 5-phospho-alpha-D-ribose 1-diphosphate + adenine [RHEA:16609]

Pathway: AMP biosynthesis via salvage pathway (purine metabolism) in Limosilactobacillus frumenti DSM 13145.
